A KEGG organism pathway
Organism: Methyloradius palustris (Prokaryotes > Bacteria > Betaproteobacteria > Methyloradius)
The steps and any description are KEGG's general ones. This genome's genes are matched to them by orthology.
Only part of this genome's gene assignments is listed here.

[Reactions]
  UDP-alpha-D-galactose <=> UDP-glucose. UDP-glucose <=> UDP-alpha-D-galactose (R00291, EC 5.1.3.2). Catalysed by UDP-glucose 4-epimerase: ZMTM_05190.
  alpha-D-Glucose <=> alpha-D-Glucose 6-phosphate. ATP + alpha-D-Glucose <=> ADP + alpha-D-Glucose 6-phosphate (R01786, EC 2.7.1.2). Catalysed by glucokinase: ZMTM_14390.
  D-Glucose 1-phosphate <=> UDP-glucose. UTP + D-Glucose 1-phosphate <=> Diphosphate + UDP-glucose (R00289, EC 2.7.7.9). Catalysed by UTP--glucose-1-phosphate uridylyltransferase: galU-1 (ZMTM_05220), galU (ZMTM_15320).
  D-Glucose 1-phosphate <=> alpha-D-Glucose 6-phosphate (R00959, EC 5.4.2.2). Catalysed by phosphoglucomutase: ZMTM_16780; phosphomannomutase / phosphoglucomutase: pgm (ZMTM_16740).

This pathway is Galactose metabolism - Methyloradius palustris.
KEGG pathway mpau00052
Class: Metabolism > Carbohydrate metabolism
